A KEGG organism pathway
Organism: Syntrophus buswellii (Prokaryotes > Bacteria > Thermodesulfobacteriota > Syntrophus)
Derived from the reference map by orthology, which does not show that the pathway is active here.
Only part of this genome's gene assignments is listed here.

[Reaction sequence 1 (genes listed for only part of it)]
1. Glycerone phosphate <=> D-Glyceraldehyde 3-phosphate. D-Glyceraldehyde 3-phosphate <=> Glycerone phosphate (R01015, EC 5.3.1.1). Catalysed by triosephosphate isomerase (TIM): tpiA (ACJ77P_06510).
2. D-Glyceraldehyde 3-phosphate <=> 3-Phospho-D-glyceroyl phosphate. D-Glyceraldehyde 3-phosphate + Orthophosphate + NAD+ <=> 3-Phospho-D-glyceroyl phosphate + NADH + H+ (R01061, EC 1.2.1.12). Catalysed by glyceraldehyde 3-phosphate dehydrogenase (phosphorylating): gap (ACJ77P_12765).
3. 3-Phospho-D-glyceroyl phosphate <=> 3-Phospho-D-glycerate. Reaction R01512.
4. 3-Phospho-D-glycerate <=> 2-Phospho-D-glycerate. 2-Phospho-D-glycerate <=> 3-Phospho-D-glycerate (R01518, EC 5.4.2.12). Catalysed by 2,3-bisphosphoglycerate-independent phosphoglycerate mutase: ACJ77P_07705.
5. 2-Phospho-D-glycerate <=> Phosphoenolpyruvate. Reaction R00658.
6. Phosphoenolpyruvate => Pyruvate. ATP + Pyruvate <=> ADP + Phosphoenolpyruvate (R00200, EC 2.7.1.40). Catalysed by pyruvate kinase: pyk (ACJ77P_00960), pyk (ACJ77P_06350), pyk (ACJ77P_07015).

[Further reactions]
alpha-D-Glucose => alpha-D-Glucose 6-phosphate. ATP + alpha-D-Glucose <=> ADP + alpha-D-Glucose 6-phosphate (R01786, EC 2.7.1.2). Catalysed by glucokinase: glk (ACJ77P_06435).
Pyruvate <=> Acetyl-CoA. 2 Reduced ferredoxin + Acetyl-CoA + CO2 + 2 H+ <=> 2 Oxidized ferredoxin + Pyruvate + CoA (R01196, EC 1.2.7.1, 1.2.7.11). Catalysed by 2-oxoglutarate/2-oxoacid ferredoxin oxidoreductase subunit alpha: ACJ77P_10045; 2-oxoisovalerate/pyruvate ferredoxin oxidoreductase gamma subunit: ACJ77P_00470; pyruvate-ferredoxin/flavodoxin oxidoreductase: nifJ (ACJ77P_00980).
beta-D-Glucose => beta-D-Glucose 6-phosphate. ATP + beta-D-Glucose <=> ADP + beta-D-Glucose 6-phosphate (R01600, EC 2.7.1.2). Catalysed by glucokinase: glk.
Acetyl-CoA => Acetate. ATP + Acetate + CoA <=> ADP + Acetyl-CoA + Orthophosphate (R00229, EC 6.2.1.13). Catalysed by acetate---CoA ligase (ADP-forming) subunit alpha: ACJ77P_01710, ACJ77P_07430; acetate---CoA ligase (ADP-forming): ACJ77P_03935.
Acetate => Acetyl-CoA. ATP + Acetate + CoA <=> AMP + Diphosphate + Acetyl-CoA (R00235, EC 6.2.1.1). Catalysed by acetyl-CoA synthetase: acs (ACJ77P_12525), acs (ACJ77P_13540).
D-Glucose 1-phosphate <=> alpha-D-Glucose 6-phosphate (R00959, EC 5.4.2.2). Catalysed by phosphoglucomutase: pgm (ACJ77P_07295).

Name of this pathway: Glycolysis / Gluconeogenesis - Syntrophus buswellii
KEGG pathway sbus00010
Class: Metabolism > Carbohydrate metabolism

[Modules complete in this genome]
Gluconeogenesis, oxaloacetate => fructose-6P (M00003)
Pyruvate oxidation, pyruvate => acetyl-CoA (M00307)
